Adenosylcobalamin biosynthesis in Elizabethkingia bruuniana

Class: Cofactor biosynthesis. Proteins placed by automatic annotation (unreviewed entries).

Sub-pathway: adenosylcobalamin from cob(II)yrinate a,c-diamide
Step 2 of 7: corrinoid adenosyltransferase (EC 2.5.1.17). Genes: I6H88_11375 (A0A7T7UVN4)
  2 cob(II)alamin + reduced [electron-transfer flavoprotein] + 2 ATP = 2 adenosylcob(III)alamin + 2 triphosphate + oxidized [electron-transfer flavoprotein] + 3 H(+) [RHEA:28671]
  2 cob(II)yrinate a,c diamide + reduced [electron-transfer flavoprotein] + 2 ATP = 2 adenosylcob(III)yrinate a,c-diamide + 2 triphosphate + oxidized [electron-transfer flavoprotein] + 3 H(+) [RHEA:11528]
